Enzyme classification > EC_2 transferases > EC_2.4 glycosyltransferase
Arabidopsis thaliana, MapMan bin assignment (MapMan store resource 532)

Identifier: 50.2.4
Parent bin: Enzyme classification > EC_2 transferases

Genes assigned to this bin (128):
- AT2G16890 (UDP-Glycosyltransferase superfamily protein)
- AT4G14090 (UDP-Glycosyltransferase superfamily protein)
- GT72B1 (UDP-Glycosyltransferase superfamily protein)
- UGT75B2 (UDP-glucosyl transferase 75B2)
- TPS7 (trehalose-phosphatase/synthase 7)
- XTH12 (xyloglucan endotransglucosylase/hydrolase 12)
- AT2G22590 (UDP-Glycosyltransferase superfamily protein)
- UGT76B1 (UDP-Glycosyltransferase superfamily protein)
- AT5G53990 (UDP-Glycosyltransferase superfamily protein)
- UGT73C2 (UDP-glucosyl transferase 73C2)
- XTH4 (xyloglucan endotransglucosylase/hydrolase 4)
- XTH9 (xyloglucan endotransglucosylase/hydrolase 9)
- AT2G30150 (UDP-Glycosyltransferase superfamily protein)
- XTH15 (xyloglucan endotransglucosylase/hydrolase 15)
- XTH33 (xyloglucan:xyloglucosyl transferase 33)
- IAGLU (indole-3-acetate beta-D-glucosyltransferase)
- AT2G29710 (UDP-Glycosyltransferase superfamily protein)
- UGT85A4 (UDP-glucosyl transferase 85A4)
- XTH3 (xyloglucan endotransglucosylase/hydrolase 3)
- TPS8 (trehalose-6-phosphatase synthase S8)
- XTH18 (xyloglucan endotransglucosylase/hydrolase 18)
- UGT85A5 (UDP-glucosyl transferase 85A5)
- XTH6 (xyloglucan endotransglucosylase/hydrolase 6)
- AT2G22930 (UDP-Glycosyltransferase superfamily protein)
- UGT71C4 (UDP-glucosyl transferase 71C4)
- XTH16 (xyloglucan endotransglucosylase/hydrolase 16)
- AT2G28080 (UDP-Glycosyltransferase superfamily protein)
- UGT76E2 (UDP-glucosyl transferase 76E2)
- UF3GT (UDP-glucose:flavonoid 3-o-glucosyltransferase)
- AT1G61050 (alpha 1,4-glycosyltransferase family protein)
- XTH7 (xyloglucan endotransglucosylase/hydrolase 7)
- AT3G29630 (UDP-Glycosyltransferase superfamily protein)
- XTH29 (xyloglucan endotransglucosylase/hydrolase 29)
- UGT73D1 (UDP-glucosyl transferase 73D1)
- XTH14 (xyloglucan endotransglucosylase/hydrolase 14)
- UGT73C7 (UDP-glucosyl transferase 73C7)
- XTH13 (xyloglucan endotransglucosylase/hydrolase 13)
- UGT76E11 (UDP-glucosyl transferase 76E11)
- XTH26 (xyloglucan endotransglucosylase/hydrolase 26)
- AT2G18570 (UDP-Glycosyltransferase superfamily protein)
- AT2G36770 (UDP-Glycosyltransferase superfamily protein)
- AT2G18560 (UDP-Glycosyltransferase superfamily protein)
- XTH21 (xyloglucan endotransglucosylase/hydrolase 21)
- XTH24 (xyloglucan endotransglucosylase/hydrolase 24)
- UGT85A7 (UDP-glucosyl transferase 85A7)
- AT3G55710 (UDP-Glycosyltransferase superfamily protein)
- DOGT1 (don-glucosyltransferase 1)
- XTH8 (xyloglucan endotransglucosylase/hydrolase 8)
- TCH4 (Xyloglucan endotransglucosylase/hydrolase family protein)
- AT3G09020 (alpha 1,4-glycosyltransferase family protein)
- UGT76E12 (UDP-glucosyl transferase 76E12)
- XTH25 (xyloglucan endotransglucosylase/hydrolase 25)
- XTH30 (xyloglucan endotransglucosylase/hydrolase 30)
- UGT84B2 (UDP-glucosyl transferase 84B2)
- AT3G46720 (UDP-Glycosyltransferase superfamily protein)
- AT1G06000 (UDP-Glycosyltransferase superfamily protein)
- XTH2 (xyloglucan endotransglucosylase/hydrolase 2)
- UGT73C1 (UDP-glucosyl transferase 73C1)
- AT4G27560 (UDP-Glycosyltransferase superfamily protein)
- UGT71C5 (UDP-glucosyl transferase 71C5)
- AT3G46650 (UDP-Glycosyltransferase superfamily protein)
- XTH20 (xyloglucan endotransglucosylase/hydrolase 20)
- UGT72B3 (UDP-glucosyl transferase 72B3)
- UGT73C6 (UDP-glucosyl transferase 73C6)
- XTH5 (xyloglucan endotransglucosylase/hydrolase 5)
- AT1G64920 (UDP-Glycosyltransferase superfamily protein)
- UGT76C1 (UDP-glucosyl transferase 76C1)
- AT4G19900 (alpha 1,4-glycosyltransferase family protein)
- UGT74E2 (Uridine diphosphate glycosyltransferase 74E2)
- AT5G38010 (UDP-Glycosyltransferase superfamily protein)
- AT1G64910 (UDP-Glycosyltransferase superfamily protein)
- UGT84B1 (UDP-glucosyl transferase 84B1)
- AT4G27570 (UDP-Glycosyltransferase superfamily protein)
- XTH11 (xyloglucan endotransglucosylase/hydrolase 11)
- EXGT-A3 (endoxyloglucan transferase A3)
- UGT74D1 (UDP-glucosyl transferase 74D1)
- XTH10 (xyloglucan endotransglucosylase/hydrolase 10)
- UGT71D1 (UDP-glucosyl transferase 71D1)
- UGT87A2 (UDP-Glycosyltransferase superfamily protein)
- UGT71C2 (UDP-glucosyl transferase 71C2)
- AT2G36970 (UDP-Glycosyltransferase superfamily protein)
- AT2G38150 (alpha 1,4-glycosyltransferase family protein)
- AT1G05675 (UDP-Glycosyltransferase superfamily protein)
- TPS5 (trehalose phosphatase/synthase 5)
- XTH19 (xyloglucan endotransglucosylase/hydrolase 19)
- AT5G05880 (UDP-Glycosyltransferase superfamily protein)
- AT2G23210 (UDP-Glycosyltransferase superfamily protein)
- UGT76D1 (UDP-glucosyl transferase 76D1)
- XTH17 (xyloglucan endotransglucosylase/hydrolase 17)
- UGT85A1 (UDP-Glycosyltransferase superfamily protein)
- AT3G02100 (UDP-Glycosyltransferase superfamily protein)
- AT5G05890 (UDP-Glycosyltransferase superfamily protein)
- TPS11 (trehalose phosphatase/synthase 11)
- AT2G36780 (UDP-Glycosyltransferase superfamily protein)
- UGT88A1 (UDP-glucosyl transferase 88A1)
- AT5G05900 (UDP-Glycosyltransferase superfamily protein)
- UGT85A2 (UDP-glucosyl transferase 85A2)
- AT1G01390 (UDP-Glycosyltransferase superfamily protein)
- AT2G38152 (alpha 1,4-glycosyltransferase family protein)
- UGT76C2 (UDP-glucosyl transferase 76C2)
- AT5G12890 (UDP-Glycosyltransferase superfamily protein)
- AT1G50580 (UDP-Glycosyltransferase superfamily protein)
- AT3G55700 (UDP-Glycosyltransferase superfamily protein)
- AT3G46690 (UDP-Glycosyltransferase superfamily protein)
- AT5G01250 (alpha 1,4-glycosyltransferase family protein)
- UGT76E1 (UDP-glucosyl transferase 76E1)
- AT3G46680 (UDP-Glycosyltransferase superfamily protein)
- XTH28 (xyloglucan endotransglucosylase/hydrolase 28)
- AT1G10400 (UDP-Glycosyltransferase superfamily protein)
- AT3G22250 (UDP-Glycosyltransferase superfamily protein)
- UGT85A3 (UDP-glucosyl transferase 85A3)
- AT3G46700 (UDP-Glycosyltransferase superfamily protein)
- AT5G37950 (UDP-Glycosyltransferase superfamily protein)
- AT4G09500 (UDP-Glycosyltransferase superfamily protein)
- UGT75B1 (UDP-glucosyltransferase 75B1)
- UGT71C3 (UDP-glucosyl transferase 71C3)
- XTH1 (xyloglucan endotransglucosylase/hydrolase 1)
- AT5G14860 (UDP-Glycosyltransferase superfamily protein)
- TPS9 (trehalose-phosphatase/synthase 9)
- XTR6 (xyloglucan endotransglycosylase 6)
- AT5G54010 (UDP-Glycosyltransferase superfamily protein)
- AT5G38040 (UDP-Glycosyltransferase superfamily protein)
- UGT71C1 (UDP-glucosyl transferase 71C1)
- AT5G49690 (UDP-Glycosyltransferase superfamily protein)
- AT4G36770 (UDP-Glycosyltransferase superfamily protein)
- AT5G65550 (UDP-Glycosyltransferase superfamily protein)
- ATTPS6 (UDP-Glycosyltransferase / trehalose-phosphatase family protein)
- TPS10
